One subsystem of Lelliottia_amnigena_S22_bc22__testmultiplegenomes_RAST_fbamodel_SEED_model (TheMEMOLab/SalmonMicrobialGenomeAtlas_SMGA), a genome-scale metabolic model of Lelliottia amnigena: 3 reactions and 3 genes.
The model file names no subsystems; reactions are grouped by the subsystem or pathway that their identifiers have in BiGG, VMH, KEGG or MetaCyc, so a group may be only a fragment of its pathway.

- L-Lysine + H+ => CO2 + Cadaverine in the cytosol_0. L lysine carboxy lyase cadaverine forming (EC 4.1.1.18), encoded by Lelliottia_amnigena_S22_bc22__testmultiplegenomes.RAST.CDS.1512.
- 2-Oxo-6-aminocaproate => H2O + H+ + delta1-Piperideine-2-carboxylate in the cytosol_0. 6-Amino-2-oxohexanoate cyclation, encoded by unknown gene.
- L-Lysine <=> L-beta-Lysine in the cytosol_0. L-Lysine 2,3-aminomutase (EC 5.4.3.2), encoded by Lelliottia_amnigena_S22_bc22__testmultiplegenomes.RAST.CDS.1967 or Lelliottia_amnigena_S22_bc22__testmultiplegenomes.RAST.CDS.1966.

Genes: Lelliottia_amnigena_S22_bc22__testmultiplegenomes.RAST.CDS.1512, Lelliottia_amnigena_S22_bc22__testmultiplegenomes.RAST.CDS.1967, Lelliottia_amnigena_S22_bc22__testmultiplegenomes.RAST.CDS.1966

Subsystem: Lysine degradation